methylhalides biosynthesis (plants)

Organism: Cucumis melo
Source: MuskmelonCyc enzyme list, placed on PMN pathways by enzyme name (computationally predicted pathway/genome database)

Identifier: PWY-6730
Synonyms: biogenesis of methylhalides (plants)
Pathway class: Other Biosynthesis
Evidence in the reference record: computational

Summary (from the reference record of this pathway):
In recent years the destruction of the ozone layer due to the action of halogen radicals and its negative effects on earth has occupied scientific and popular imagination. Methyl halides from biogenic emissions are the main transporters of halogen radicals from the atmosphere to stratosphere. Of the halides, methyl chloride is the most abundant and is released from specific fungi and plants and by the burning of biomass. methyl bromide, which was extensively used as a soil fumigant and is known to strongly deplete stratospheric ozone, has been prohibited in recent times, but is produced by some marine organisms. methyl iodide has lesser half life that methyl chloride and methyl bromide but is known to affect the formation of marine aerosol formation and cloud condensation nuclei [PMID 10508052]. The anthropogenic, marine and terrestrial biogenic sources of halides are known [PMID 11791711, 10508052], but the mechanisms of biosynthesis are poorly understood. The enzymes involved are halide ion methyltransferase (HMT) and halide/thiol methyltransferase (HTMT). Several flowering plant families are involved in the formation of methyl halides [PMID 2371563, 7721844].

Steps:
1. S-adenosyl-L-methionine + chloride => S-adenosyl-L-homocysteine + methyl chloride (EC 2.1.1.165; RXN-11267)
   no enzyme is linked to this step in the database
2. S-adenosyl-L-methionine + iodide => S-adenosyl-L-homocysteine + methyl iodide (EC 2.1.1.165; RXN-11241)
   enzyme: halide ion methyltransferase, encoded by MELO3C033208.2
3. S-adenosyl-L-methionine + bromide => S-adenosyl-L-homocysteine + methyl bromide (EC 2.1.1.165; RXN-11268)
   no enzyme is linked to this step in the database
   follows step 1

Genes (1): MELO3C033208.2
